Pathway: Propanoate metabolism - Tichowtungia aerotolerans
KEGG pathway taer00640
Organism: Tichowtungia aerotolerans (Prokaryotes > Bacteria > Kiritimatiellota > Tichowtungia)
Projected from a reference pathway through KEGG orthologs, so not all of it need apply to this organism.
Class: Metabolism > Carbohydrate metabolism

## Reactions
- (Z)-But-2-ene-1,2,3-tricarboxylate <=> (2S,3R)-3-Hydroxybutane-1,2,3-tricarboxylate. (2S,3R)-3-Hydroxybutane-1,2,3-tricarboxylate <=> (Z)-But-2-ene-1,2,3-tricarboxylate + H2O (R04425, EC 4.2.1.99). Catalysed by aconitate hydratase 2 / 2-methylisocitrate dehydratase: acnB (GT409_00285).
- Propanoyl phosphate <=> Propanoyl-CoA. Propanoyl-CoA + Orthophosphate <=> Propanoyl phosphate + CoA (R00921, EC 2.3.1.8). Catalysed by phosphate acetyltransferase: pta (GT409_08915).
- Thiamin diphosphate + 2-Oxobutanoate => 2-(alpha-Hydroxypropyl)thiamine diphosphate. 2-Oxobutanoate + Thiamin diphosphate <=> 2-(alpha-Hydroxypropyl)thiamine diphosphate + CO2 (R10996, EC 1.2.4.4). Catalysed by 2-oxoisovalerate dehydrogenase E1 component: GT409_01975, GT409_11010.
- 2-(alpha-Hydroxypropyl)thiamine diphosphate + Enzyme N6-(lipoyl)lysine <=> Enzyme N6-(S-propyldihydrolipoyl)lysine + Thiamin diphosphate (R10997, EC 1.2.4.4). Catalysed by 2-oxoisovalerate dehydrogenase E1 component: GT409_01975, GT409_11010.
- Enzyme N6-(dihydrolipoyl)lysine => Enzyme N6-(lipoyl)lysine. Enzyme N6-(dihydrolipoyl)lysine + NAD+ <=> Enzyme N6-(lipoyl)lysine + NADH + H+ (R07618, EC 1.8.1.4). Catalysed by dihydrolipoyl dehydrogenase: lpdA (GT409_11005).
- Propanoate <=> Propanoyl phosphate. ATP + Propanoate <=> ADP + Propanoyl phosphate (R01353, EC 2.7.2.1). Catalysed by acetate kinase: GT409_08920.
- Acetyl-CoA => Malonyl-CoA. ATP + Acetyl-CoA + HCO3- <=> ADP + Orthophosphate + Malonyl-CoA (R00742, EC 6.4.1.2). Catalysed by acetyl-CoA carboxylase, biotin carboxylase subunit: accC (GT409_01780); acetyl-CoA carboxylase carboxyl transferase subunit alpha: GT409_14515; acetyl-CoA carboxylase carboxyl transferase subunit beta: GT409_15220; acetyl-CoA carboxylase biotin carboxyl carrier protein: accB (GT409_01785).

## Compounds on the reference map, across all species
Acetyl-CoA; Succinate; Thiamin diphosphate; Malonyl-CoA; Succinyl-CoA; beta-Alanine; Propanoyl-CoA; 2-Oxobutanoate; Glycerone phosphate; Propanoate; (S)-Lactate; 3-Oxopropanoate; (S)-Lactaldehyde; Propanal; Acrylic acid; Methylglyoxal; Propane-1,2-diol; (S)-Methylmalonyl-CoA; Propynoate; Lactoyl-CoA; Propenoyl-CoA; 3-Hydroxypropanoate; (R)-Methylmalonyl-CoA; Methylmalonate; 2-Methylcitrate; beta-Alanyl-CoA; Propanoyl phosphate; (Z)-But-2-ene-1,2,3-tricarboxylate; (2S,3R)-3-Hydroxybutane-1,2,3-tricarboxylate; Hydroxyacetone; 3-Hydroxypropionyl-CoA; Propane-1-ol; Propionyladenylate; 2-Hydroxybutanoic acid; 3-Oxopropionyl-CoA; (S)-Methylmalonate semialdehyde; Enzyme N6-(lipoyl)lysine; Enzyme N6-(dihydrolipoyl)lysine; 2-(alpha-Hydroxypropyl)thiamine diphosphate; Enzyme N6-(S-propyldihydrolipoyl)lysine; 2-Methyl-trans-aconitate

## Related pathways
- Glycolysis / Gluconeogenesis; Citrate cycle (TCA cycle); Glycine, serine and threonine metabolism; Cysteine and methionine metabolism; Valine, leucine and isoleucine degradation; beta-Alanine metabolism; Pyruvate metabolism; C5-Branched dibasic acid metabolism; Pantothenate and CoA biosynthesis
